Organism: Aquilegia oxysepala
Source: MapMan bin assignment (PLAZA 5.0)

Genes assigned to this bin (2):
- Aqoxy3G00285
- Aqoxy6G00863

MapMan bin: Coenzyme metabolism > NAD/NADP biosynthesis > Preiss-Handler salvage pathway > nicotinamidase (NIC)
Identifier: 7.9.2.1
Parent bin: Coenzyme metabolism > NAD/NADP biosynthesis > Preiss-Handler salvage pathway
